Polyunsaturated fatty acid biosynthesis in Oncorhynchus kisutch

Class: Lipid metabolism. Proteins placed by automatic annotation (unreviewed entries).

Member: very-long-chain 3-oxoacyl-CoA synthase (EC 2.3.1.199). Genes: ELOVL2 (A0A8C7H0E1)
  a very-long-chain acyl-CoA + malonyl-CoA + H(+) = a very-long-chain 3-oxoacyl-CoA + CO2 + CoA [RHEA:32727]
Member: very-long-chain 3-oxoacyl-CoA synthase (EC 2.3.1.199). Genes: ELOVL5 (A0A8C7LHB8)
  a very-long-chain acyl-CoA + malonyl-CoA + H(+) = a very-long-chain 3-oxoacyl-CoA + CO2 + CoA [RHEA:32727]
  (5Z,8Z,11Z,14Z)-eicosatetraenoyl-CoA + malonyl-CoA + H(+) = (7Z,10Z,13Z,16Z)-3-oxodocosatetraenoyl-CoA + CO2 + CoA [RHEA:36475]
  (9Z)-octadecenoyl-CoA + malonyl-CoA + H(+) = 3-oxo-(11Z)-eicosenoyl-CoA + CO2 + CoA [RHEA:36511]
  (9Z,12Z)-octadecadienoyl-CoA + malonyl-CoA + H(+) = (11Z,14Z)-3-oxoicosa-11,14-dienoyl-CoA + CO2 + CoA [RHEA:36503]
  (9Z,12Z,15Z)-octadecatrienoyl-CoA + malonyl-CoA + H(+) = (11Z,14Z,17Z)-3-oxoeicosatrienoyl-CoA + CO2 + CoA [RHEA:36523]
  (11Z)-octadecenoyl-CoA + malonyl-CoA + H(+) = 3-oxo-(13Z)-eicosenoyl-CoA + CO2 + CoA [RHEA:39679]
  (9Z)-hexadecenoyl-CoA + malonyl-CoA + H(+) = 3-oxo-(11Z)-octadecenoyl-CoA + CO2 + CoA [RHEA:39675]
  (6Z,9Z,12Z)-octadecatrienoyl-CoA + malonyl-CoA + H(+) = 3-oxo-(8Z,11Z,14Z)-eicosatrienoyl-CoA + CO2 + CoA [RHEA:35379]
  (6Z,9Z,12Z,15Z)-octadecatetraenoyl-CoA + malonyl-CoA + H(+) = 3-oxo-(8Z,11Z,14Z,17Z)-eicosatetraenoyl-CoA + CO2 + CoA [RHEA:35391]
Member: very-long-chain 3-oxoacyl-CoA synthase (EC 2.3.1.199). Genes: ELOVL5 (A0A8C7JSU6)
  a very-long-chain acyl-CoA + malonyl-CoA + H(+) = a very-long-chain 3-oxoacyl-CoA + CO2 + CoA [RHEA:32727]
  (5Z,8Z,11Z,14Z)-eicosatetraenoyl-CoA + malonyl-CoA + H(+) = (7Z,10Z,13Z,16Z)-3-oxodocosatetraenoyl-CoA + CO2 + CoA [RHEA:36475]
  (9Z)-octadecenoyl-CoA + malonyl-CoA + H(+) = 3-oxo-(11Z)-eicosenoyl-CoA + CO2 + CoA [RHEA:36511]
  (9Z,12Z,15Z)-octadecatrienoyl-CoA + malonyl-CoA + H(+) = (11Z,14Z,17Z)-3-oxoeicosatrienoyl-CoA + CO2 + CoA [RHEA:36523]
  (9Z,12Z)-octadecadienoyl-CoA + malonyl-CoA + H(+) = (11Z,14Z)-3-oxoicosa-11,14-dienoyl-CoA + CO2 + CoA [RHEA:36503]
  (11Z)-octadecenoyl-CoA + malonyl-CoA + H(+) = 3-oxo-(13Z)-eicosenoyl-CoA + CO2 + CoA [RHEA:39679]
  (6Z,9Z,12Z)-octadecatrienoyl-CoA + malonyl-CoA + H(+) = 3-oxo-(8Z,11Z,14Z)-eicosatrienoyl-CoA + CO2 + CoA [RHEA:35379]
  (6Z,9Z,12Z,15Z)-octadecatetraenoyl-CoA + malonyl-CoA + H(+) = 3-oxo-(8Z,11Z,14Z,17Z)-eicosatetraenoyl-CoA + CO2 + CoA [RHEA:35391]
  (9Z)-hexadecenoyl-CoA + malonyl-CoA + H(+) = 3-oxo-(11Z)-octadecenoyl-CoA + CO2 + CoA [RHEA:39675]
Other members. Genes: LOC109886014 (A0A8C7FGL7), LOC109884128 (A0A8C7FZI4), LOC109898183 (A0A8C7HA25)
